One subsystem of EMBL GEMs Anaerophaga thermohalophila DSM 12881, a genome-scale metabolic model of Anaerophaga thermohalophila DSM 12881: 3 reactions and 2 genes.
The model file names no subsystems; reactions are grouped by the subsystem or pathway that their identifiers have in BiGG, VMH, KEGG or MetaCyc, so a group may be only a fragment of its pathway.

reaction | equation | compartment | EC | gene rule | PMID
4 carboxy 2 hydroxymuconate 6 semialdehyde dehydrogenase | H2O + NAD+ + 2-Hydroxy-5-carboxymethylmuconate-Semialdehyde → 2 H+ + NADH + 5-Carboxymethyl-2-hydroxymuconate | cytosol | 1.2.1.60 | - | -
2-hydroxyhepta-2,4-diene-1,7-dioate isomerase | 2-Hydroxyhepta-2-4-dienedioate ⇌ 2-Oxohept-3-ene-1,7-dioate | cytosol | - | WP_010421237.1 | -
2-oxo-hept-3-ene-1,7-dioate hydratase | H2O + 2-Oxohept-3-ene-1,7-dioate → 2,4-Dihydroxyhept-2-enedioate | cytosol | 4.2.1.- | WP_010416091.1 | -

Subsystem: Tyrosine metabolism